L-methionine biosynthesis via salvage pathway in Caloramator australicus RC3

Class: Amino-acid biosynthesis. Proteins placed by automatic annotation (unreviewed entries).

Sub-pathway: L-methionine from S-methyl-5-thio-alpha-D-ribose 1-phosphate
Step 1 of 6: S-methyl-5-thioribose-1-phosphate isomerase (EC 5.3.1.23). Genes: mtnA (CAAU_2022, I7LHK6)
  5-(methylsulfanyl)-alpha-D-ribose 1-phosphate = 5-(methylsulfanyl)-D-ribulose 1-phosphate [RHEA:19989]

Not placed at a step:
Other members. Genes: CAAU_1308 (I7LJ30)
